Organism: Aspergillus neoniger CBS 115656. Proteins placed by automatic annotation (unreviewed entries).

Member: succinate-semialdehyde dehydrogenase (NAD(+)) (EC 1.2.1.24); succinate-semialdehyde dehydrogenase [NAD(P)(+)] (EC 1.2.1.16); succinate-semialdehyde dehydrogenase (NADP(+)) (EC 1.2.1.79). Genes: BO87DRAFT_374707 (A0A318Z7Z4)
  succinate semialdehyde + NAD(+) + H2O = succinate + NADH + 2 H(+) [RHEA:13217]
  succinate semialdehyde + NADP(+) + H2O = succinate + NADPH + 2 H(+) [RHEA:13213]

Pathway: 4-aminobutanoate degradation (amino-acid degradation) in Aspergillus neoniger CBS 115656.
